Organism: Brevundimonas bullata. Proteins placed by automatic annotation (unreviewed entries).

Sub-pathway: protein N(6)-(lipoyl)lysine from octanoyl-[acyl-carrier-protein]
Step 1 of 2: lipoyl(octanoyl) transferase (EC 2.3.1.181). Genes: lipB (HNP32_003599, A0A7W7ISP0)
  octanoyl-[ACP] + L-lysyl-[protein] = N(6)-octanoyl-L-lysyl-[protein] + holo-[ACP] + H(+) [RHEA:17665]
Step 2 of 2: lipoyl synthase (EC 2.8.1.8). Genes: lipA (HNP32_001363, A0A7W7INK3)
  [[Fe-S] cluster scaffold protein carrying a second [4Fe-4S](2+) cluster] + N(6)-octanoyl-L-lysyl-[protein] + 2 oxidized [2Fe-2S]-[ferredoxin] + 2 S-adenosyl-L-methionine + 4 H(+) = [[Fe-S] cluster scaffold protein] + N(6)-[(R)-dihydrolipoyl]-L-lysyl-[protein] + 4 Fe(3+) + 2 hydrogen sulfide + 2 5'-deoxyadenosine + 2 L-methionine + 2 reduced [2Fe-2S]-[ferredoxin] [RHEA:16585]

Pathway: protein lipoylation via endogenous pathway (protein modification) in Brevundimonas bullata.
